Vibrio coralliilyticus 58
=========================

Carbohydrate-active enzymes of this genome, by CAZy family (locus or protein name [GenBank protein]).
Taxonomy ID: 190893
Lineage: cellular organisms; Bacteria; Pseudomonadati; Pseudomonadota; Gammaproteobacteria; Vibrionales; Vibrionaceae; Vibrio
Glycoside Hydrolases (GH) in 54 proteins; GlycosylTransferases (GT) in 36 proteins; Polysaccharide Lyases (PL) in 1 proteins; Carbohydrate Esterases (CE) in 4 proteins; Auxiliary Activitys (AA) in 3 proteins; Carbohydrate-Binding Modules (CBM) in 22 proteins

GH1 (1): BA953_20775 [ANW27359.1]
GH2 (2): BA953_24475 (LacZ) [ANW27269.1]; BA953_06015 [ANW23815.1]
GH3 (2): BA953_06385 [ANW23881.1]; BA953_03770 (fragment) [ANW23397.1]
GH4 (1): BA953_06060 [ANW23824.1]
GH9 (1): BA953_11610 [ANW24788.1]
GH13 (6): BA953_21940 [ANW26801.1]; BA953_23960 [ANW27392.1]; BA953_23425 [ANW27075.1]; BA953_12660 [ANW24984.1]; BA953_18985 [ANW26253.1]; BA953_19330 [ANW26317.1]
GH18 (2): BA953_24055 [ANW27194.1]; BA953_24050 [ANW27193.1]
GH18+CBM5 (1): BA953_20050 [ANW26454.1]
GH18+CBM5+CBM5 (2): BA953_04000 [ANW23438.1]; BA953_18530 [ANW26172.1]
GH18+CBM73 (1): BA953_17730 [ANW26025.1]
GH19+CBM5 (1): BA953_05660 [ANW23747.1]
GH20 (3): BA953_21345 [ANW26695.1]; BA953_11600 [ANW24786.1]; BA953_05270 [ANW23678.1]
GH23 (5): BA953_06310 [ANW23866.1]; BA953_06345 [ANW23873.1]; BA953_05340 [ANW23691.1]; BA953_13425 [ANW25108.1]; BA953_10985 [ANW24672.1]
GH23+CBM50+CBM50+CBM50 (1): BA953_12550 [ANW24964.1]
GH33 (1): BA953_00655 [ANW22830.1]
GH36 (1): BA953_14480 [ANW25309.1]
GH38 (1): BA953_21935 [ANW26800.1]
GH63 (1): BA953_06045 [ANW23821.1]
GH73 (1): BA953_13105 [ANW25066.1]
GH77 (1): BA953_21700 [ANW26760.1]
GH92 (3): BA953_09580 [ANW24447.1]; BA953_09585 [ANW24448.1]; BA953_09575 [ANW24446.1]
GH94 (1): BA953_11595 [ANW24785.1]
GH102 (1): BA953_05740 [ANW23763.1]
GH103 (1): BA953_14105 [ANW25236.1]
GH171 (1): BA953_03765 [ANW23396.1]
GH181 (2): BA953_15595 (fragment) [ANW25509.1]; BA953_15590 (fragment) [ANW25508.1]
GHnc (5): BA953_23250 [ANW27042.1]; BA953_00765 [ANW22851.1]; BA953_06955 [ANW23980.1]; BA953_04110 [ANW23460.1]; BA953_12735 [ANW24995.1]
GT1 (1): BA953_06850 [ANW23969.1]
GT2 (6): BA953_00355 [ANW22774.1]; BA953_03755 [ANW23394.1]; BA953_16000 [ANW25585.1]; BA953_15505 [ANW25493.1]; BA953_14660 [ANW25341.1]; BA953_08300 [ANW24220.1]
GT4 (10): BA953_20640 [ANW26564.1]; BA953_00400 [ANW22783.1]; BA953_00390 [ANW22781.1]; BA953_08245 [ANW24209.1]; BA953_00360 [ANW22775.1]; BA953_08175 (fragment) [ANW24195.1]; BA953_08145 [ANW24189.1]; BA953_00395 [ANW22782.1]; BA953_19260 [ANW26304.1]; BA953_19285 [ANW26309.1]
GT5 (1): BA953_14270 [ANW25269.1]
GT9 (3): BA953_08295 [ANW24219.1]; BA953_08260 [ANW24212.1]; BA953_08305 [ANW24221.1]
GT19 (1): BA953_12505 [ANW24955.1]
GT25 (1): BA953_08285 [ANW24217.1]
GT26 (1): BA953_19250 [ANW26302.1]
GT28 (1): BA953_12045 [ANW24868.1]
GT30 (1): BA953_08275 [ANW24215.1]
GT32 (1): BA953_08270 [ANW24214.1]
GT35 (1): BA953_21695 [ANW26759.1]
GT51 (1): BA953_10185 [ANW24542.1]
GT119 (2): BA953_12040 [ANW24867.1]; BA953_12740 [ANW24996.1]
GT121 (3): BA953_08250 [ANW24210.1]; BA953_18810 [ANW26219.1]; BA953_00380 [ANW22779.1]
GTnc (2): BA953_15525 [ANW25497.1]; BA953_00370 [ANW22777.1]
PLnc (1): BA953_19240 [ANW26300.1]
CE4 (1): BA953_21495 [ANW26723.1]
CE9 (2): BA953_05245 [ANW23673.1]; BA953_15565 [ANW25504.1]
CE11 (1): BA953_12070 [ANW24873.1]
AA10 (1): BA953_17590 [ANW25999.1]
AA10+CBM5 (2): BA953_17060 [ANW25902.1]; BA953_03675 [ANW23379.1]
CBM5 (2): BA953_20345 [ANW26509.1]; BA953_03775 [ANW23398.1]
CBM5+CBM73+GH18 (1): BA953_12325 [ANW24921.1]
CBM13 (1): BA953_01250 [ANW22938.1]
CBM34+GH13 (1): BA953_18990 [ANW26254.1]
CBM41+CBM48+GH13+GH13 (1): BA953_23030 [ANW27005.1]
CBM48+GH13 (2): BA953_22935 [ANW26988.1]; BA953_21705 [ANW26761.1]
CBM50 (2): BA953_18440 [ANW26155.1]; BA953_11345 [ANW24740.1]
CBM50+CBM50+CBM50 (1): BA953_10535 [ANW24595.1]
CBM73 (1): BA953_03745 [ANW23392.1]